Organism: Methanobrevibacter gottschalkii DSM 11977. Proteins placed by automatic annotation (unreviewed entries).

Member: 5-amino-6-(D-ribitylamino)uracil--L-tyrosine 4-hydroxyphenyl transferase (EC 2.5.1.147). Genes: cofH (EDC42_1301, A0A3N5BQB6)
  5-amino-6-(D-ribitylamino)uracil + L-tyrosine + S-adenosyl-L-methionine = 5-amino-5-(4-hydroxybenzyl)-6-(D-ribitylimino)-5,6-dihydrouracil + 2-iminoacetate + 5'-deoxyadenosine + L-methionine + H(+) [RHEA:55200]
Member: 7,8-didemethyl-8-hydroxy-5-deazariboflavin synthase (EC 4.3.1.32). Genes: cofG (EDC42_0177, A0A3N5B4Q1)
  5-amino-5-(4-hydroxybenzyl)-6-(D-ribitylimino)-5,6-dihydrouracil + S-adenosyl-L-methionine = 7,8-didemethyl-8-hydroxy-5-deazariboflavin + 5'-deoxyadenosine + L-methionine + NH4(+) + H(+) [RHEA:55204]

Pathway: coenzyme F0 biosynthesis (cofactor biosynthesis) in Methanobrevibacter gottschalkii DSM 11977.
